Heme O biosynthesis in Flavobacterium suncheonense GH29-5 = DSM 17707

Class: Porphyrin-containing compound metabolism. Proteins placed by automatic annotation (unreviewed entries).

Sub-pathway: heme O from protoheme
Step 1 of 1: heme o synthase (EC 2.5.1.141). Genes: ctaB (Q764_06510, A0A0A2MC26)
  heme b + (2E,6E)-farnesyl diphosphate + H2O = Fe(II)-heme o + diphosphate [RHEA:28070]
